Organism: Marininema mesophilum. Proteins placed by automatic annotation (unreviewed entries).

Sub-pathway: 7,8-diaminononanoate from 8-amino-7-oxononanoate (SAM route)
Step 1 of 1: adenosylmethionine--8-amino-7-oxononanoate transaminase (EC 2.6.1.62). Genes: bioA (SAMN05444487_10631, A0A1H2W7A1)
  (8S)-8-amino-7-oxononanoate + S-adenosyl-L-methionine = S-adenosyl-4-methylsulfanyl-2-oxobutanoate + (7R,8S)-7,8-diammoniononanoate [RHEA:16861]

Sub-pathway: biotin from 7,8-diaminononanoate
Step 1 of 2: dethiobiotin synthase (EC 6.3.3.3). Genes: bioD (SAMN05444487_10632, A0A1H2W7Z3)
  (7R,8S)-7,8-diammoniononanoate + CO2 + ATP = (4R,5S)-dethiobiotin + ADP + phosphate + 3 H(+) [RHEA:15805]
  (7R,8S)-8-amino-7-(carboxyamino)nonanoate + ATP = (4R,5S)-dethiobiotin + ADP + phosphate + H(+) [RHEA:63684]
Step 2 of 2: biotin synthase (EC 2.8.1.6). Genes: bioB (SAMN05444487_10641, A0A1H2W7L0)
  (4R,5S)-dethiobiotin + (sulfur carrier)-SH + 2 reduced [2Fe-2S]-[ferredoxin] + 2 S-adenosyl-L-methionine = (sulfur carrier)-H + biotin + 2 5'-deoxyadenosine + 2 L-methionine + 2 oxidized [2Fe-2S]-[ferredoxin] [RHEA:22060]

Not placed at a step:
Member: malonyl-[acyl-carrier protein] O-methyltransferase (EC 2.1.1.197). Genes: bioC (SAMN05444487_10642, A0A1H2W7K6), bioC (SAMN05444487_10635, A0A1H2W8A9)
  malonyl-[ACP] + S-adenosyl-L-methionine = malonyl-[ACP] methyl ester + S-adenosyl-L-homocysteine [RHEA:17105]
Member: 8-amino-7-oxononanoate synthase (EC 2.3.1.47). Genes: SAMN05444487_10633 (A0A1H2W6I7), SAMN05444487_11128 (A0A1H2ZE86)
  6-carboxyhexanoyl-[ACP] + L-alanine + H(+) = (8S)-8-amino-7-oxononanoate + holo-[ACP] + CO2 [RHEA:42288]

Pathway: biotin biosynthesis (cofactor biosynthesis) in Marininema mesophilum.
